Pathway: Folate biosynthesis - Photinus pyralis (common eastern firefly)
KEGG pathway ppyr00790
Organism: Photinus pyralis (common eastern firefly) (Eukaryotes > Animals > Insects > Coleoptera)
Genes are placed on KEGG's reference pathway by orthology. The organism may not use every step.
Class: Metabolism > Metabolism of cofactors and vitamins

Tetrahydrobiopterin biosynthesis, GTP => BH4 (module M00842, complete in this genome):
Step 1: GTP => Formamidopyrimidine nucleoside triphosphate. GTP + H2O <=> Formamidopyrimidine nucleoside triphosphate (R00428, EC 3.5.4.16). Catalysed by GTP cyclohydrolase IA: 116180223, 116181255.
Step 2: Formamidopyrimidine nucleoside triphosphate => 2,5-Diaminopyrimidine nucleoside triphosphate. Formamidopyrimidine nucleoside triphosphate + H2O <=> 2,5-Diaminopyrimidine nucleoside triphosphate + Formate (R05046, EC 3.5.4.16). Catalysed by GTP cyclohydrolase IA: 116180223, 116181255.
Step 3: 2,5-Diaminopyrimidine nucleoside triphosphate <=> 2,5-Diamino-6-(5'-triphosphoryl-3',4'-trihydroxy-2'-oxopentyl)-amino-4-oxopyrimidine (R05048, EC 3.5.4.16). Catalysed by GTP cyclohydrolase IA: 116180223, 116181255.
Step 4: 2,5-Diamino-6-(5'-triphosphoryl-3',4'-trihydroxy-2'-oxopentyl)-amino-4-oxopyrimidine => 7,8-Dihydroneopterin 3'-triphosphate. 7,8-Dihydroneopterin 3'-triphosphate + H2O <=> 2,5-Diamino-6-(5'-triphosphoryl-3',4'-trihydroxy-2'-oxopentyl)-amino-4-oxopyrimidine (R04639, EC 3.5.4.16). Catalysed by GTP cyclohydrolase IA: 116180223, 116181255.
Step 5: 7,8-Dihydroneopterin 3'-triphosphate => 6-Pyruvoyltetrahydropterin. 7,8-Dihydroneopterin 3'-triphosphate <=> 6-Pyruvoyltetrahydropterin + Triphosphate (R04286, EC 4.2.3.12). Catalysed by 6-pyruvoyltetrahydropterin/6-carboxytetrahydropterin synthase: purple (116172260).
Step 6: 6-Pyruvoyltetrahydropterin => Tetrahydrobiopterin. Tetrahydrobiopterin + 2 NADP+ <=> 6-Pyruvoyltetrahydropterin + 2 NADPH + 2 H+ (R08208, EC 1.1.1.153). Catalysed by sepiapterin reductase: 116178680.

Molybdenum cofactor biosynthesis, GTP => molybdenum cofactor (module M00880, complete in this genome):
Step 1: GTP => (8S)-3',8-Cyclo-7,8-dihydroguanosine 5'-triphosphate. GTP + S-Adenosyl-L-methionine + Reduced acceptor <=> (8S)-3',8-Cyclo-7,8-dihydroguanosine 5'-triphosphate + 5'-Deoxyadenosine + L-Methionine + Acceptor (R09394, EC 4.1.99.22). Catalysed by GTP 3',8-cyclase / cyclic pyranopterin monophosphate synthase: Mocs1 (116163031).
Step 2: (8S)-3',8-Cyclo-7,8-dihydroguanosine 5'-triphosphate => Precursor Z. (8S)-3',8-Cyclo-7,8-dihydroguanosine 5'-triphosphate + H2O <=> Precursor Z + Diphosphate (R11372, EC 4.6.1.17). Catalysed by GTP 3',8-cyclase / cyclic pyranopterin monophosphate synthase: Mocs1.
Step 3: Precursor Z => Molybdopterin. Precursor Z + 2 Thiocarboxy-[sulfur-carrier protein] <=> Molybdopterin + 2 Sulfur-carrier protein (R09395, EC 2.8.1.12). Catalysed by molybdopterin synthase catalytic subunit: Mocs2B (116177463).
Step 4: Molybdopterin => Adenylated molybdopterin. ATP + Molybdopterin <=> Diphosphate + Adenylated molybdopterin (R09726, EC 2.7.7.75). Catalysed by gephyrin: cin (116168982).
Step 5: Adenylated molybdopterin => Molybdoenzyme molybdenum cofactor. Adenylated molybdopterin + Molybdate <=> Molybdoenzyme molybdenum cofactor + AMP + H2O (R09735, EC 2.10.1.1). Catalysed by gephyrin: cin.

Tetrahydrofolate biosynthesis, GTP => THF (module M00126, partly present):
Step 1: GTP => Formamidopyrimidine nucleoside triphosphate. Reaction R00428 (116180223, 116181255), as in step 1 of module M00842.
Step 2: Formamidopyrimidine nucleoside triphosphate => 2,5-Diaminopyrimidine nucleoside triphosphate. Reaction R05046 (116180223, 116181255), as in step 2 of module M00842.
Step 3: 2,5-Diaminopyrimidine nucleoside triphosphate => 2,5-Diamino-6-(5'-triphosphoryl-3',4'-trihydroxy-2'-oxopentyl)-amino-4-oxopyrimidine. Reaction R05048 (116180223, 116181255), as in step 3 of module M00842.
Step 4: 2,5-Diamino-6-(5'-triphosphoryl-3',4'-trihydroxy-2'-oxopentyl)-amino-4-oxopyrimidine => 7,8-Dihydroneopterin 3'-triphosphate. Reaction R04639 (116180223, 116181255), as in step 4 of module M00842.
Step 5: 7,8-Dihydroneopterin 3'-triphosphate => Dihydroneopterin phosphate. Reaction R04638. No gene is listed for this step.
Step 6: Dihydroneopterin phosphate => 7,8-Dihydroneopterin. Reaction R04621. No gene is listed for this step.
Alternative to steps 5-6: 7,8-Dihydroneopterin 3'-triphosphate => 7,8-Dihydroneopterin. 7,8-Dihydroneopterin 3'-triphosphate + 3 H2O <=> 7,8-Dihydroneopterin + 3 Orthophosphate (R04620, EC 3.1.3.1). Catalysed by alkaline phosphatase: 116162148, 116177777, 116179331.
Step 7: 7,8-Dihydroneopterin => 6-(Hydroxymethyl)-7,8-dihydropterin. Reaction R03504. No gene is listed for this step.
Step 8: 6-(Hydroxymethyl)-7,8-dihydropterin => 6-Hydroxymethyl-7,8-dihydropterin diphosphate. Reaction R03503. No gene is listed for this step.
Step 9: From the product of step 7: 6-(Hydroxymethyl)-7,8-dihydropterin => Dihydropteroate. Reaction R03066. No gene is listed for this step.
Step 10: From the product of step 8: 6-Hydroxymethyl-7,8-dihydropterin diphosphate => Dihydropteroate. Reaction R03067. No gene is listed for this step.
Step 11: Dihydropteroate => Dihydrofolate. ATP + Dihydropteroate + L-Glutamate <=> ADP + Orthophosphate + Dihydrofolate (R02237, EC 6.3.2.17). Catalysed by folylpolyglutamate synthase: 116182812.
Step 12: Dihydrofolate <=> Tetrahydrofolate. Tetrahydrofolate + NAD+ <=> Dihydrofolate + NADH + H+ (R00936, EC 1.5.1.3). Catalysed by dihydrofolate reductase: 116176953. Alternatively: Tetrahydrofolate + NADP+ <=> Dihydrofolate + NADPH + H+ (R00939, EC 1.5.1.3). Catalysed by dihydrofolate reductase: 116176953.

Further reactions:
7,8-Dihydroneopterin 3'-triphosphate => 6-Carboxy-5,6,7,8-tetrahydropterin. 7,8-Dihydroneopterin 3'-triphosphate + H2O <=> 6-Carboxy-5,6,7,8-tetrahydropterin + Acetaldehyde + Triphosphate (R09959, EC 4.1.2.50). Catalysed by 6-pyruvoyltetrahydropterin/6-carboxytetrahydropterin synthase: purple.
Dihydrofolate <=> Folate. Dihydrofolate + NAD+ <=> Folate + NADH + H+ (R02235, EC 1.5.1.3). Catalysed by dihydrofolate reductase: 116176953.
Folate => Tetrahydrofolate. Tetrahydrofolate + 2 NAD+ <=> Folate + 2 NADH + 2 H+ (R00937, EC 1.5.1.3). Catalysed by dihydrofolate reductase: 116176953.
Tetrahydrofolate <=> THF-L-glutamate. ATP + Tetrahydrofolate + L-Glutamate <=> ADP + Orthophosphate + THF-L-glutamate (R00942, EC 6.3.2.17). Catalysed by folylpolyglutamate synthase: 116182812.
Folate => Tetrahydrofolate. Tetrahydrofolate + 2 NADP+ <=> Folate + 2 NADPH + 2 H+ (R00940, EC 1.5.1.3). Catalysed by dihydrofolate reductase: 116176953.
Dihydrofolate <=> Folate. Dihydrofolate + NADP+ <=> Folate + NADPH + H+ (R02236, EC 1.5.1.3). Catalysed by dihydrofolate reductase: 116176953.
6-Pyruvoyltetrahydropterin => 6-Lactoyl-5,6,7,8-tetrahydropterin. 6-Lactoyl-5,6,7,8-tetrahydropterin + NADP+ <=> 6-Pyruvoyltetrahydropterin + NADPH + H+ (R04285, EC 1.1.1.184, 1.1.1.21). Catalysed by aldehyde reductase: 116161997, 116167991, 116174079, 116174080, 116174279, 116174280, 116177506; carbonyl reductase 1: 116159572, 116168692, 116176766.
6-Lactoyl-5,6,7,8-tetrahydropterin => Tetrahydrobiopterin. Tetrahydrobiopterin + NADP+ <=> 6-Lactoyl-5,6,7,8-tetrahydropterin + NADPH + H+ (R01813, EC 1.1.1.153). Catalysed by sepiapterin reductase: 116178680.
Tetrahydrobiopterin => 4a-Hydroxytetrahydrobiopterin. L-Phenylalanine + Tetrahydrobiopterin + Oxygen <=> L-Tyrosine + 4a-Hydroxytetrahydrobiopterin (R07211, EC 1.14.16.1). Catalysed by phenylalanine-4-hydroxylase: 116174218.
4a-Hydroxytetrahydrobiopterin => Dihydrobiopterin. 4a-Hydroxytetrahydrobiopterin <=> Dihydrobiopterin + H2O (R04734, EC 4.2.1.96). Catalysed by 4a-hydroxytetrahydrobiopterin dehydratase: 116179458.
Tetrahydrobiopterin => 4a-Hydroxytetrahydrobiopterin. L-Tyrosine + Tetrahydrobiopterin + Oxygen <=> 3,4-Dihydroxy-L-phenylalanine + 4a-Hydroxytetrahydrobiopterin (R07212, EC 1.14.16.2). Catalysed by tyrosine 3-monooxygenase: ple (116173388).
Tetrahydrobiopterin => 4a-Hydroxytetrahydrobiopterin. L-Tryptophan + Tetrahydrobiopterin + Oxygen <=> 5-Hydroxy-L-tryptophan + 4a-Hydroxytetrahydrobiopterin (R07213, EC 1.14.16.4). Catalysed by tryptophan 5-monooxygenase: 116173900.
7,8-Dihydrobiopterin => Tetrahydrobiopterin. Tetrahydrobiopterin + NADP+ <=> 7,8-Dihydrobiopterin + NADPH + H+ (R11765, EC 1.5.1.3). Catalysed by dihydrofolate reductase: 116176953.
Sepiapterin => 7,8-Dihydrobiopterin. 7,8-Dihydrobiopterin + NADP+ <=> Sepiapterin + NADPH + H+ (R02975, EC 1.1.1.153, 1.1.1.184). Catalysed by sepiapterin reductase: 116178680; carbonyl reductase 1: 116159572, 116168692, 116176766.
6-Pyruvoyltetrahydropterin => 6-(1'-Hydroxy-2'-oxopropyl)-tetrahydropterin. 6-(1'-Hydroxy-2'-oxopropyl)-tetrahydropterin + NADP+ <=> 6-Pyruvoyltetrahydropterin + NADPH + H+ (R11763, EC 1.1.1.153, 1.1.1.213). Catalysed by sepiapterin reductase: 116178680; aldo-keto reductase family 1 member C3: 116168970.
6-(1'-Hydroxy-2'-oxopropyl)-tetrahydropterin => Tetrahydrobiopterin. Tetrahydrobiopterin + NADP+ <=> 6-(1'-Hydroxy-2'-oxopropyl)-tetrahydropterin + NADPH + H+ (R11764, EC 1.1.1.21). Catalysed by aldehyde reductase: 116161997, 116167991, 116174079, 116174080, 116174279, 116174280, 116177506.
Molybdoenzyme molybdenum cofactor => Thio-molybdenum cofactor. Molybdoenzyme molybdenum cofactor + L-Cysteine + Reduced acceptor + H+ <=> Thio-molybdenum cofactor + L-Alanine + H2O + Acceptor (R11583, EC 2.8.1.9). Catalysed by molybdenum cofactor sulfurtransferase: mal (116167908).
THF-polyglutamate <=> THF-polyglutamate. ATP + THF-polyglutamate(n) + L-Glutamate <=> ADP + Orthophosphate + THF-polyglutamate(n+1) (R04241, EC 6.3.2.17). Catalysed by folylpolyglutamate synthase: 116182812.
THF-polyglutamate => Tetrahydrofolate. THF-polyglutamate + (n-1) H2O <=> Tetrahydrofolate + (n-1) L-Glutamate (R04242, EC 3.4.19.9). Catalysed by gamma-glutamyl hydrolase: 116173930.

Modules complete in this genome:
Tetrahydrobiopterin biosynthesis, GTP => BH4 (M00842)
Molybdenum cofactor biosynthesis, GTP => molybdenum cofactor (M00880)
